N(7)-methylguanine-tRNA biosynthesis in Moniliophthora roreri MCA 2997

Class: tRNA modification. Proteins placed by automatic annotation (unreviewed entries).

Member: tRNA (guanine(46)-N(7))-methyltransferase (EC 2.1.1.33). Genes: TRM8 (Moror_19, V2Z2S8)
  guanosine(46) in tRNA + S-adenosyl-L-methionine = N(7)-methylguanosine(46) in tRNA + S-adenosyl-L-homocysteine [RHEA:42708]
Other members. Genes: Moror_17301 (V2XVT0)
